One subsystem of EMBL GEMs Streptomyces pluripotens MUSC 135, a genome-scale metabolic model of Streptomyces pluripotens MUSC 135: 127 reactions and 123 genes.
The model file names no subsystems; reactions are grouped by the subsystem or pathway that their identifiers have in BiGG, VMH, KEGG or MetaCyc, so a group may be only a fragment of its pathway.

1. 4-amino-4-deoxychorismate synthase, EC 2.6.1.85
   Chorismate + L-Glutamine -> 4-amino-4-deoxychorismate + L-Glutamate  (cytosol)
   Genes: WP_039648888.1 and WP_039653653.1

2. 4-aminobenzoate synthase, EC 4.1.3.38
   4-amino-4-deoxychorismate -> 4-Aminobenzoate + H+ + Pyruvate  (cytosol)
   Genes: WP_039652162.1

3. Dihydropteroate synthase, EC 2.5.1.15
   4-Aminobenzoate + 6-hydroxymethyl-dihydropterin pyrophosphate -> Dihydropteroate + Diphosphate  (cytosol)
   Genes: WP_043408115.1

4. Dihydrofolate synthase, EC 6.3.2.17
   ATP + Dihydropteroate + L-Glutamate -> ADP + 7,8-Dihydrofolate + H+ + Phosphate  (cytosol)
   Genes: WP_039649550.1

5. Dihydrofolate reductase, EC 1.5.1.3
   7,8-Dihydrofolate + H+ + NADPH <-> NADP+ + 5,6,7,8-Tetrahydrofolate  (cytosol)

6. 1-deoxy-D-xylulose 5-phosphate synthase, EC 2.2.1.7
   Glyceraldehyde 3-phosphate + H+ + Pyruvate -> CO2 + 1-deoxy-D-xylulose 5-phosphate  (cytosol)
   Genes: WP_039648008.1

7. 1-deoxy-D-xylulose reductoisomerase, EC 1.1.1.267
   1-deoxy-D-xylulose 5-phosphate + H+ + NADPH -> 2-C-methyl-D-erythritol 4-phosphate + NADP+  (cytosol)
   Genes: WP_039656393.1

8. 2-C-methyl-D-erythritol 4-phosphate cytidylyltransferase, EC 2.7.7.60
   2-C-methyl-D-erythritol 4-phosphate + CTP + H+ -> 4-(cytidine 5'-diphospho)-2-C-methyl-D-erythritol + Diphosphate  (cytosol)
   Genes: WP_039654740.1

9. 4-(cytidine 5'-diphospho)-2-C-methyl-D-erythritol kinase, EC 2.7.1.148
   4-(cytidine 5'-diphospho)-2-C-methyl-D-erythritol + ATP -> 2-phospho-4-(cytidine 5'-diphospho)-2-C-methyl-D-erythritol + ADP + H+  (cytosol)
   Genes: WP_039652664.1

10. 2-C-methyl-D-erythritol 2,4-cyclodiphosphate synthase, EC 4.6.1.12
   2-phospho-4-(cytidine 5'-diphospho)-2-C-methyl-D-erythritol -> 2-C-methyl-D-erythritol 2,4-cyclodiphosphate + CMP  (cytosol)
   Genes: WP_052270089.1

11. 2C-methyl-D-erythritol 2,4 cyclodiphosphate dehydratase
   2-C-methyl-D-erythritol 2,4-cyclodiphosphate + NADH -> 1-hydroxy-2-methyl-2-(E)-butenyl 4-diphosphate + H2O + NAD+  (cytosol)
   Genes: WP_086083493.1

12. 1-hydroxy-2-methyl-2-(E)-butenyl 4-diphosphate reductase (dmpp), EC 1.17.1.2
   H+ + 1-hydroxy-2-methyl-2-(E)-butenyl 4-diphosphate + NADH -> Dimethylallyl diphosphate + H2O + NAD+  (cytosol)
   Genes: WP_039656011.1 or WP_086083453.1

13. Dimethylallyltranstransferase, EC 2.5.1.1
   Dimethylallyl diphosphate + Isopentenyl diphosphate -> Geranyl diphosphate + Diphosphate  (cytosol)
   Genes: WP_039651132.1 or WP_071659293.1

14. Geranyltranstransferase, EC 2.5.1.10
   Geranyl diphosphate + Isopentenyl diphosphate -> Farnesyl diphosphate + Diphosphate  (cytosol)
   Genes: WP_039651132.1 or WP_039653051.1 or WP_039655450.1

15. Heme O synthase, EC 2.5.1.-
   Farnesyl diphosphate + H2O + Protoheme -> Heme O + Diphosphate  (cytosol)

16. Octaprenyl pyrophosphate synthase, EC 2.5.1.90
   Farnesyl diphosphate + 5 Isopentenyl diphosphate -> All-trans-Octaprenyl diphosphate + 5 Diphosphate  (cytosol)
   Genes: WP_039651132.1

17. 1,4-dihydroxy-2-naphthoate octaprenyltransferase, EC 2.5.1.74
   1,4-Dihydroxy-2-naphthoate + H+ + All-trans-Octaprenyl diphosphate -> 2-Demethylmenaquinol 8 + CO2 + Diphosphate  (cytosol)
   Genes: WP_039651037.1 and WP_039651039.1

18. S-adenosylmethione:2-demthylmenaquinole methyltransferase (menaquinone 8), EC 2.1.1.163
   2-Demethylmenaquinol 8 + S-Adenosyl-L-methionine -> S-Adenosyl-L-homocysteine + H+ + Menaquinol 8  (cytosol)
   Genes: WP_039648149.1 or WP_039653495.1

19. Isopentenyl-diphosphate D-isomerase, EC 5.3.3.2
   Isopentenyl diphosphate <-> Dimethylallyl diphosphate  (cytosol)
   Genes: WP_039651751.1 or WP_039655440.1

20. 1-hydroxy-2-methyl-2-(E)-butenyl 4-diphosphate reductase (ipdp), EC 1.17.1.2
   H+ + 1-hydroxy-2-methyl-2-(E)-butenyl 4-diphosphate + NADH -> H2O + Isopentenyl diphosphate + NAD+  (cytosol)
   Genes: WP_039656011.1 or WP_086083453.1

21. Pyridoxine 5'-phosphate synthase
   1-deoxy-D-xylulose 5-phosphate + NAD+ + O-Phospho-4-hydroxy-L-threonine -> CO2 + H+ + 2 H2O + NADH + Pyridoxine 5'-phosphate + Phosphate  (cytosol)

22. Pyridoxine 5'-phosphate oxidase, EC 1.4.3.5
   O2 + Pyridoxine 5'-phosphate -> Hydrogen peroxide + Pyridoxal 5'-phosphate  (cytosol)
   Genes: WP_043433108.1

23. D-alanine transaminase
   D-Alanine + Pyridoxal 5'-phosphate -> Pyridoxamine 5'-phosphate + Pyruvate  (cytosol)
   Genes: WP_039652871.1 or WP_039654299.1 or (WP_039652871.1 and WP_039654299.1)

24. Hypothetical enyme, EC 3.1.3.74
   H2O + Pyridoxamine 5'-phosphate -> Phosphate + Pyridoxamine  (cytosol)
   Genes: WP_039649341.1

25. Pyridoxamine 5'-phosphate oxidase, EC 1.4.3.5
   H2O + O2 + Pyridoxamine 5'-phosphate -> Hydrogen peroxide + Ammonium + Pyridoxal 5'-phosphate  (cytosol)
   Genes: WP_043433108.1

26. Alanine transaminase
   L-Alanine + Pyridoxal 5'-phosphate -> Pyridoxamine 5'-phosphate + Pyruvate  (cytosol)
   Genes: WP_039652871.1 or WP_039654299.1 or (WP_039652871.1 and WP_039654299.1)

27. Pyridoxal 5-phosphate phosphatase, EC 3.1.3.74
   H2O + Pyridoxal 5'-phosphate -> Phosphate + Pyridoxal  (cytosol)
   Genes: WP_039649341.1 or WP_039651129.1 or WP_039654923.1 or WP_086083355.1

28. Pyridoxal kinase, EC 2.7.1.35
   ATP + Pyridoxal -> ADP + H+ + Pyridoxal 5'-phosphate  (cytosol)

29. Pyridoxine 5-phosphate phosphatase, EC 3.1.3.74
   H2O + Pyridoxine 5'-phosphate -> Phosphate + Pyridoxine  (cytosol)
   Genes: WP_039649341.1 or WP_039651129.1

30. Thiazole phosphate synthesis
   ATP + L-Cysteine + 1-deoxy-D-xylulose 5-phosphate + L-Tyrosine -> 4-Methyl-5-(2-phosphoethyl)-thiazole + L-Alanine + AMP + CO2 + H+ + H2O + Diphosphate + 4-Hydroxy-benzyl alcohol  (cytosol)
   Genes: WP_039655845.1

31. Thiamine-phosphate diphosphorylase, EC 2.5.1.3
   2-Methyl-4-amino-5-hydroxymethylpyrimidine diphosphate + 4-Methyl-5-(2-phosphoethyl)-thiazole + H+ -> Diphosphate + Thiamin monophosphate  (cytosol)
   Genes: WP_039655852.1

32. Thiamine-phosphate kinase, EC 2.7.4.16
   ATP + Thiamin monophosphate -> ADP + Thiamine diphosphate  (cytosol)
   Genes: WP_039656542.1

33. Thiamin pyrophosphatase, EC 3.6.1.15
   H2O + Thiamine diphosphate -> H+ + Phosphate + Thiamin monophosphate  (cytosol)
   Genes: WP_039658207.1

34. Acidphosphatase, EC 3.1.3.2
   2 H2O + Thiamine diphosphate -> H+ + 2 Phosphate + Thiamin  (cytosol)
   Genes: WP_039647957.1

35. Thiamine kinase, EC 2.7.1.89
   ATP + Thiamin -> ADP + H+ + Thiamin monophosphate  (cytosol)

36. Gamma-glutamylcysteine synthetase, EC 6.3.2.2
   ATP + L-Cysteine + L-Glutamate -> ADP + Gamma-L-Glutamyl-L-cysteine + H+ + Phosphate  (cytosol)
   Genes: WP_039654567.1

37. Glutathione synthetase, EC 6.3.2.3
   ATP + Gamma-L-Glutamyl-L-cysteine + Glycine -> ADP + Reduced glutathione + H+ + Phosphate  (cytosol)

38. Formaldehyde glutathione ligase (spontaneous), EC 4.4.1.22
   Formaldehyde + Reduced glutathione <-> Hydroxymethylglutathione  (cytosol)
   Genes: none (spontaneous)

39. Formaldehyde dehydrogenase, EC 1.1.1, 1.1.1.284
   Hydroxymethylglutathione + NAD+ <-> S-Formylglutathione + H+ + NADH  (cytosol)
   Genes: WP_039650815.1 or WP_039651729.1

40. S-Formylglutathione hydralase, EC 3.1.2.12
   S-Formylglutathione + H2O -> Formate + Reduced glutathione + H+  (cytosol)

41. Glutathione oxidoreductase, EC 1.8.1.7
   Oxidized glutathione + H+ + NADPH <-> 2 Reduced glutathione + NADP+  (cytosol)
   Genes: WP_078858965.1

42. Glutamyl-tRNA synthetase, EC 6.1.1.24
   ATP + L-Glutamate + TRNA (Glu) -> AMP + L-Glutamyl-tRNA(Glu) + Diphosphate  (cytosol)

43. Glutamyl-tRNA reductase, EC 1.2.1.70
   L-Glutamyl-tRNA(Glu) + H+ + NADPH -> L-Glutamate 1-semialdehyde + NADP+ + TRNA (Glu)  (cytosol)
   Genes: WP_039650962.1

44. Glutamate-1-semialdehyde aminotransferase, EC 5.4.3.8
   L-Glutamate 1-semialdehyde <-> 5-Amino-4-oxopentanoate  (cytosol)
   Genes: WP_039651171.1 or WP_086083509.1

45. Porphobilinogen synthase, EC 4.2.1.24
   2 5-Amino-4-oxopentanoate -> H+ + 2 H2O + Porphobilinogen  (cytosol)
   Genes: WP_043431899.1

46. Hydroxymethylbilane synthase, EC 4.3.1.8
   H2O + 4 Porphobilinogen -> Hydroxymethylbilane + 4 Ammonium  (cytosol)
   Genes: WP_039650964.1 or WP_039654884.1

47. Uroporphyrinogen-III synthase, EC 4.2.1.75
   Hydroxymethylbilane -> H2O + Uroporphyrinogen III  (cytosol)
   Genes: WP_039650965.1 or WP_039654418.1

48. Uroporphyrinogen methyltransferase, EC 2.1.1.107
   2 S-Adenosyl-L-methionine + Uroporphyrinogen III -> 2 S-Adenosyl-L-homocysteine + Dihydrosirohydrochlorin + H+  (cytosol)
   Genes: WP_039648880.1 or WP_063891023.1

49. Sirohydrochlorin dehydrogenase (NAD), EC 1.3.1.76
   Dihydrosirohydrochlorin + NAD+ -> H+ + NADH + Sirohydrochlorin  (cytosol)
   Genes: WP_039648880.1

50. Sirohydrochlorin ferrochelatase, EC 4.99.1.4
   Fe2+ + Sirohydrochlorin -> 3 H+ + Siroheme  (cytosol)
   Genes: WP_039648880.1

51. SHCHD3
   Dihydrosirohydrochlorin + NAD+ -> H+ + NADH + Sirohydrochlorin 2  (cytosol)
   Genes: WP_039648880.1

52. Uroporphyrinogen decarboxylase (uroporphyrinogen III), EC 4.1.1.37
   4 H+ + Uroporphyrinogen III -> 4 CO2 + Coproporphyrinogen III  (cytosol)
   Genes: WP_039647991.1

53. Coproporphyrinogen oxidase (O2 required), EC 1.3.3.3
   Coproporphyrinogen III + 2 H+ + O2 -> 2 CO2 + 2 H2O + Protoporphyrinogen IX  (cytosol)
   Genes: WP_039654618.1

54. Protoporphyrinogen oxidase (aerobic), EC 1.3.3.4
   1.5 O2 + Protoporphyrinogen IX -> 3 H2O + Protoporphyrin  (cytosol)
   Genes: WP_071659124.1 or WP_086082953.1

55. Ferrochelatase, EC 4.99.1.1
   Fe2+ + Protoporphyrin -> 2 H+ + Protoheme  (cytosol)
   Genes: WP_039652484.1

56. Protoporphyrinogen oxidase (anaerobic), EC 1.3.3.4
   3 Fumarate + Protoporphyrinogen IX -> Protoporphyrin + 3 Succinate  (cytosol)
   Genes: WP_086082953.1

57. O-Phospho-4-hydroxy-L-threonine:2-oxoglutarate aminotransferase, EC 2.6.1.52
   L-Glutamate + 2-Oxo-3-hydroxy-4-phosphobutanoate <-> 2-Oxoglutarate + O-Phospho-4-hydroxy-L-threonine  (cytosol)
   Genes: WP_039650740.1

58. 4-Hydroxy-L-threonine synthase, EC 4.2.3.1
   H2O + O-Phospho-4-hydroxy-L-threonine -> 4-Hydroxy-L-threonine + Phosphate  (cytosol)
   Genes: WP_039651504.1

59. S-adenosylmethione:2-demethylmenaquinone methyltransferase
   2-Demethylmenaquinone 8 + S-Adenosyl-L-methionine -> S-Adenosyl-L-homocysteine + H+ + Menaquinone 8  (cytosol)
   Genes: WP_039648149.1

60. 4-amino-2-methyl-5-phosphomethylpyrimidine synthetase
   5-amino-1-(5-phospho-D-ribosyl)imidazole + H2O -> 4-Amino-2-methyl-5-phosphomethylpyrimidine + 2 Formate + 4 H+  (cytosol)
   Genes: WP_043432938.1

61. Phosphomethylpyrimidine kinase, EC 2.7.4.7
   4-Amino-2-methyl-5-phosphomethylpyrimidine + ATP -> 2-Methyl-4-amino-5-hydroxymethylpyrimidine diphosphate + ADP  (cytosol)
   Genes: WP_039656540.1

62. 2-Methyl-4-amino-5-hydroxymethylpyrimidine diphosphatase
   2-Methyl-4-amino-5-hydroxymethylpyrimidine diphosphate + H2O -> 4-Amino-2-methyl-5-phosphomethylpyrimidine + H+ + Phosphate  (cytosol)
   Genes: WP_039651129.1 or WP_039658207.1

63. 4-amino-2-methyl-5-phosphomethylpyrimidine synthetase
   5-amino-1-(5-phospho-D-ribosyl)imidazole + H2O + NAD+ -> 4-Amino-2-methyl-5-phosphomethylpyrimidine + 2 Formate + 3 H+ + NADH  (cytosol)
   Genes: WP_043432938.1

64. 5-amino-6-(5-phosphoribosylamino)uracil reductase, EC 1.1.1.193
   5-Amino-6-(5'-phosphoribosylamino)uracil + H+ + NADPH -> 5-Amino-6-(5'-phosphoribitylamino)uracil + NADP+  (cytosol)
   Genes: WP_039648526.1

65. Pyrimidine phosphatase, EC 3.1.3.-
   5-Amino-6-(5'-phosphoribitylamino)uracil + H2O -> 4-(1-D-Ribitylamino)-5-aminouracil + Phosphate  (cytosol)

66. Riboflavin synthase, EC 2.5.1.78
   4-(1-D-Ribitylamino)-5-aminouracil + 3,4-dihydroxy-2-butanone 4-phosphate -> 6,7-Dimethyl-8-(1-D-ribityl)lumazine + 2 H2O + Phosphate  (cytosol)
   Genes: WP_039649062.1 and WP_039649068.1

67. Riboflavin synthase, EC 2.5.1.9
   2 6,7-Dimethyl-8-(1-D-ribityl)lumazine -> 4-(1-D-Ribitylamino)-5-aminouracil + Riboflavin  (cytosol)
   Genes: WP_039649062.1 and WP_039649068.1

68. Riboflavin kinase, EC 2.7.1.26
   ATP + Riboflavin -> ADP + FMN + H+  (cytosol)
   Genes: WP_039648734.1 or WP_039657033.1

69. FMN adenylyltransferase, EC 2.7.7.2
   ATP + FMN + H+ -> FAD + Diphosphate  (cytosol)
   Genes: WP_039657033.1

70. FMN reductase, EC 1.5.1.42
   FMN + H+ + NADH -> Reduced FMN + NAD+  (cytosol)
   Genes: WP_039648704.1 or WP_039657115.1

71. FMN reductase, EC 1.5.1.39
   FMN + H+ + NADPH -> Reduced FMN + NADP+  (cytosol)
   Genes: WP_039648704.1

72. Aspartate 1-decarboxylase, EC 4.1.1.15
   L-Aspartate + H+ -> Beta-Alanine + CO2  (cytosol)
   Genes: WP_039649254.1 or WP_039653918.1

73. Pantothenate synthase, EC 6.3.2.1
   Beta-Alanine + ATP + (R)-Pantoate -> AMP + H+ + (R)-Pantothenate + Diphosphate  (cytosol)
   Genes: WP_039651668.1 or WP_039654232.1

74. Pantothenate kinase, EC 2.7.1.33
   ATP + (R)-Pantothenate -> D-4'-Phosphopantothenate + ADP + H+  (cytosol)
   Genes: WP_039654229.1 or WP_039656191.1

75. Phosphopantothenate-cysteine ligase, EC 6.3.2.5
   D-4'-Phosphopantothenate + CTP + L-Cysteine -> N-((R)-4-Phosphopantothenoyl)-L-cysteine + CMP + H+ + Diphosphate  (cytosol)
   Genes: WP_043434080.1 or WP_043435065.1 or WP_078859012.1

76. Phosphopantothenoylcysteine decarboxylase, EC 4.1.1.36
   N-((R)-4-Phosphopantothenoyl)-L-cysteine + H+ -> CO2 + Pantetheine 4'-phosphate  (cytosol)
   Genes: WP_043434080.1 or WP_043435065.1 or WP_078859012.1

77. Pantetheine-phosphate adenylyltransferase, EC 2.7.7.3
   ATP + H+ + Pantetheine 4'-phosphate -> Dephospho-CoA + Diphosphate  (cytosol)
   Genes: WP_071659249.1

78. Dephospho-CoA kinase, EC 2.7.1.24
   ATP + Dephospho-CoA -> ADP + CoA + H+  (cytosol)
   Genes: WP_039656015.1

79. L-aspartate oxidase, EC 1.5.99
   L-Aspartate + Fumarate -> H+ + Iminoaspartate + Succinate  (cytosol)
   Genes: WP_039654231.1

80. Quinolinate synthase, EC 2.5.1.72
   Dihydroxyacetone phosphate + Iminoaspartate -> 2 H2O + Phosphate + Quinolinate  (cytosol)
   Genes: WP_039656085.1

81. Nicotinate-nucleotide diphosphorylase (carboxylating), EC 2.4.2.19
   2 H+ + 5-Phospho-alpha-D-ribose 1-diphosphate + Quinolinate -> CO2 + Nicotinate D-ribonucleotide + Diphosphate  (cytosol)
   Genes: WP_043404256.1

82. Biotin synthase, EC 2.8.1.6
   Dethiobiotin + 2 Sulfur <-> Biotin + Hydrogen sulfide  (cytosol)
   Genes: WP_039653784.1

83. Cobinamide adenyltransferase, EC 2.5.1.17
   ATP + Cobinamide + H+ <-> Adenosyl cobinamide + Inorganic triphosphate  (cytosol)
   Genes: WP_039655307.1

84. Cob(I)alamin adenosyltransferase, EC 2.5.1.17
   ATP + Cob(I)alamin + H+ <-> Adenosylcobalamin + Inorganic triphosphate  (cytosol)
   Genes: WP_039655307.1

85. Cobinamide adenyltransferase
   ATP + Cobinamide + H2O -> Adenosyl cobinamide + Phosphate + Diphosphate  (cytosol)

86. Cob(I)alamin adenosyltransferase, EC 2.5.1.17
   ATP + Cob(I)alamin + H2O -> Adenosylcobalamin + Phosphate + Diphosphate  (cytosol)

87. 3,4-Dihydroxy-2-butanone-4-phosphate synthase, EC 4.1.99.12
   D-Ribulose 5-phosphate -> 3,4-dihydroxy-2-butanone 4-phosphate + Formate + H+  (cytosol)
   Genes: WP_039657577.1 or WP_043408876.1

88. 1-Deoxy-D-xylulose kinase, EC 2.7.1
   ATP + 1-deoxy-D-xylulose -> ADP + 1-deoxy-D-xylulose 5-phosphate + H+  (cytosol)
   Genes: WP_052269888.1

89. Erythrose 4-phosphate dehydrogenase, EC 1.2.1.72
   D-Erythrose 4-phosphate + H2O + NAD+ <-> 4-Phospho-D-erythronate + 2 H+ + NADH  (cytosol)
   Genes: WP_039656070.1

90. Erythronate 4-phosphate (4per) dehydrogenase, EC 1.1.1.290
   4-Phospho-D-erythronate + NAD+ <-> H+ + NADH + 2-Oxo-3-hydroxy-4-phosphobutanoate  (cytosol)

91. FAD reductase, EC 1.5.1.45
   FAD + H+ + NADH -> FADH2 + NAD+  (cytosol)
   Genes: WP_039652232.1

92. GDP diphosphokinase, EC 2.7.6.5
   ATP + GDP -> AMP + H+ + Guanosine 3',5'-bis(diphosphate)  (cytosol)
   Genes: WP_039649566.1

93. Guanosine-3',5'-bis(diphosphate) 3'-diphosphatase, EC 3.1.7.2
   H2O + Guanosine 3',5'-bis(diphosphate) -> GDP + Diphosphate  (cytosol)
   Genes: WP_039649566.1 or WP_039653178.1

94. Glutathione hydralase (periplasmic), EC 3.4.19, 3.4.19.13
   Reduced glutathione + H2O -> Cys-Gly + L-Glutamate  (periplasm)
   Genes: WP_039648230.1

95. GTP cyclohydrolase I, EC 3.5.4.16
   GTP + H2O -> 2-Amino-4-hydroxy-6-(erythro-1,2,3-trihydroxypropyl)dihydropteridine triphosphate + Formate + H+  (cytosol)
   Genes: WP_039649899.1 or WP_039654245.1

96. Dihydroneopterin triphosphate pyrophosphatase, EC 3.6.1.67
   2-Amino-4-hydroxy-6-(erythro-1,2,3-trihydroxypropyl)dihydropteridine triphosphate + H2O -> Dihydroneopterin monophosphate + H+ + Diphosphate  (cytosol)
   Genes: WP_039651096.1 or WP_039654756.1 or WP_039656953.1 or WP_039657959.1 or WP_086083700.1

97. Dihydroneopterin monophosphate dephosphorylase, EC 3.6.1.-
   Dihydroneopterin monophosphate + H2O -> Dihydroneopterin + Phosphate  (cytosol)
   Genes: WP_039651096.1 or WP_039651255.1

98. Dihydroneopterin aldolase reversible, EC 4.1.2.25
   Dihydroneopterin <-> 6-hydroxymethyl dihydropterin + Glycolaldehyde  (cytosol)
   Genes: WP_039654242.1

99. 6-hydroxymethyl-dihydropterin pyrophosphokinase, EC 2.7.6.3
   6-hydroxymethyl dihydropterin + ATP -> 6-hydroxymethyl-dihydropterin pyrophosphate + AMP + H+  (cytosol)
   Genes: WP_039654243.1

100. GTP diphosphokinase, EC 2.7.6.5
   ATP + GTP -> AMP + Guanosine 3'-diphosphate 5'-triphosphate + H+  (cytosol)
   Genes: WP_039648955.1

101. Guanosine 3'-diphosphate 5'-triphosphate 3'-diphosphatase, EC 3.1.7.2
   Guanosine 3'-diphosphate 5'-triphosphate + H2O -> GTP + Diphosphate  (cytosol)
   Genes: WP_039649566.1 or WP_039653178.1

102. Hydroxyethylthiazole kinase, EC 2.7.1.50
   4-Methyl-5-(2-hydroxyethyl)-thiazole + ATP -> 4-Methyl-5-(2-phosphoethyl)-thiazole + ADP + H+  (cytosol)

103. Hydroxymethylpyrimidine kinase (ATP), EC 2.7.1.49
   4-Amino-5-hydroxymethyl-2-methylpyrimidine + ATP -> 4-Amino-2-methyl-5-phosphomethylpyrimidine + ADP + H+  (cytosol)
   Genes: WP_039656540.1

104. Isochorismate synthase, EC 5.4.4.2
   Chorismate <-> Isochorismate  (cytosol)

105. Isochorismatase, EC 3.3.2.1
   H2O + Isochorismate -> 2,3-Dihydro-2,3-dihydroxybenzoate + Pyruvate  (cytosol)
   Genes: WP_039648077.1

106. 2,3-dihydro-2,3-dihydroxybenzoate dehydrogenase, EC 1.3.1.28
   2,3-Dihydro-2,3-dihydroxybenzoate + NAD+ <-> 2,3-Dihydroxybenzoate + H+ + NADH  (cytosol)
   Genes: WP_039648258.1 or WP_039653330.1 or WP_043433373.1

107. 2,3-dihydroxybenzoate adenylate synthase, EC 2.7.7.58
   2,3-Dihydroxybenzoate + ATP + H+ -> (2,3-Dihydroxybenzoyl)adenylate + Diphosphate  (cytosol)
   Genes: WP_043405077.1

108. Enterochelin synthase
   3 (2,3-Dihydroxybenzoyl)adenylate + 3 L-seryl-AMP -> 6 AMP + Enterochelin + 9 H+  (cytosol)
   Genes: WP_039649299.1

109. Lipoyl(octanoyl) transferase
   H+ + Octanoyl-ACP (n-C8:0ACP) -> Acyl carrier protein + Octanoate (protein bound)  (cytosol)
   Genes: WP_039654967.1

110. Lipoate synthase
   [4Fe-4S] iron-sulfur cluster + 2 S-Adenosyl-L-methionine + H+ + NAD+ + Octanoate (protein bound) -> [2Fe-2S] iron-sulfur cluster + 2 5'-Deoxyadenosine + 2 Fe2+ + Lipoate (protein bound) + 2 L-Methionine + NADH  (cytosol)
   Genes: WP_039654968.1

111. Biotin synthase
   [2Fe-2S] iron-sulfur cluster + S-Adenosyl-L-methionine + Dethiobiotin -> [2Fe-1S] desulfurated iron-sulfur cluster + Biotin + 5'-Deoxyadenosine + H+ + L-Methionine  (cytosol)

112. ISC [2Fe-2S] regeneration
   [2Fe-1S] desulfurated iron-sulfur cluster + IscS with bound sulfur + IscU scaffold protein -> 4 H+ + IscS sulfur acceptor protein + IscU with bound [2Fe-2S] cluster  (cytosol)
   Genes: WP_039655351.1 and WP_043433670.1

113. ISC Cysteine desulfuration
   L-Cysteine + IscS sulfur acceptor protein -> L-Alanine + IscS with bound sulfur  (cytosol)
   Genes: WP_039653336.1 or WP_043433670.1

114. ISC [2Fe-2S] Synthesis II
   FADH2 + 2 Fe2+ + 2 IscS with bound sulfur + IscU with bound [2Fe-2S] cluster -> FAD + 6 H+ + 2 IscS sulfur acceptor protein + IscU with two bound [2Fe-2S] clusters  (cytosol)

115. ISC [4Fe-4S] Reduction
   FADH2 + 2 H+ + IscU with two bound [2Fe-2S] clusters -> FAD + IscU with bound [4Fe-4S] cluster  (cytosol)
   Genes: WP_039655351.1

116. ISC [4Fe-4S] Transfer
   4 H+ + IscU with bound [4Fe-4S] cluster -> [4Fe-4S] iron-sulfur cluster + IscU scaffold protein  (cytosol)
   Genes: WP_039655351.1 and WP_043406853.1

117. ISC [2Fe-2S] Transfer
   4 H+ + IscU with bound [2Fe-2S] cluster -> [2Fe-2S] iron-sulfur cluster + IscU scaffold protein  (cytosol)
   Genes: WP_039655351.1 and WP_043406853.1

118. 5'-deoxyadenosine nuclosidase
   5'-Deoxyadenosine + H2O -> 5'-deoxyribose + Adenine  (cytosol)

119. 3-methyl-2-oxobutanoate hydroxymethyltransferase, EC 2.1.2.11
   3-Methyl-2-oxobutanoate + H2O + 5,10-Methylenetetrahydrofolate -> 2-Dehydropantoate + 5,6,7,8-Tetrahydrofolate  (cytosol)
   Genes: WP_039657533.1

120. 2-dehydropantoate 2-reductase, EC 1.1.1.169
   2-Dehydropantoate + H+ + NADPH -> NADP+ + (R)-Pantoate  (cytosol)
   Genes: WP_039653306.1

121. NAD diphosphatase, EC 3.6.1.9
   H2O + NAD+ -> AMP + 2 H+ + NMN  (cytosol)
   Genes: WP_039651322.1 or WP_039653328.1

122. NAD kinase, EC 2.7.1.23
   ATP + NAD+ -> ADP + H+ + NADP+  (cytosol)
   Genes: WP_039651641.1

123. Nmn hydrolysis, EC 3.1.3.5
   H2O + NMN -> Phosphate + N Ribosylnicotinamide C11H15N2O5  (extracellular space)
   Genes: WP_039649896.1

124. Nicotinamidase, EC 3.5.1.19
   H2O + Nicotinamide -> Nicotinate + Ammonium  (cytosol)
   Genes: WP_039657720.1

125. (L-seryl)adenylate synthase
   ATP + H+ + L-Serine <-> Diphosphate + L-seryl-AMP  (cytosol)
   Genes: WP_043407418.1 or WP_052319115.1 or WP_078859139.1

126. O-succinylbenzoate-CoA synthase, EC 4.2.1.113
   2-Succinyl-6-hydroxy-2,4-cyclohexadiene-1-carboxylate -> H2O + O-Succinylbenzoate  (cytosol)

127. O-succinylbenzoate-CoA ligase, EC 6.2.1.26
   ATP + CoA + O-Succinylbenzoate -> AMP + Diphosphate + O-Succinylbenzoyl-CoA  (cytosol)
   Genes: WP_039655474.1

Subsystem: Cofactor and Prosthetic Group Biosynthesis